3-deoxy-D-manno-octulosonate biosynthesis in Paracoccus gahaiensis

Class: Carbohydrate biosynthesis. Proteins placed by automatic annotation (unreviewed entries).

Sub-pathway: 3-deoxy-D-manno-octulosonate from D-ribulose 5-phosphate
Step 2 of 3: 3-deoxy-8-phosphooctulonate synthase (EC 2.5.1.55). Genes: kdsA (FA743_03020, A0A4U0RGM7)
  D-arabinose 5-phosphate + phosphoenolpyruvate + H2O = 3-deoxy-alpha-D-manno-2-octulosonate-8-phosphate + phosphate [RHEA:14053]
